Organism: Tursiops truncatus. Proteins placed by automatic annotation (unreviewed entries).

Member: 3-hydroxyacyl-[acyl-carrier-protein] dehydratase (EC 4.2.1.59); 3-oxoacyl-[acyl-carrier-protein] reductase (EC 1.1.1.100); beta-ketoacyl-[acyl-carrier-protein] synthase I (EC 2.3.1.41); [acyl-carrier-protein] S-malonyltransferase (EC 2.3.1.39); enoyl-[acyl-carrier-protein] reductase (NADPH, Re-specific) (EC 1.3.1.39); enoyl-[acyl-carrier-protein] reductase (EC 1.3.1.104); oleoyl-[acyl-carrier-protein] hydrolase (EC 3.1.2.14); [acyl-carrier-protein] S-acetyltransferase (EC 2.3.1.38). Genes: FASN (A0A6J3QIZ9)
  a (3R)-hydroxyacyl-[ACP] = a (2E)-enoyl-[ACP] + H2O [RHEA:13097]
  (3R)-hydroxydecanoyl-[ACP] = (2E)-decenoyl-[ACP] + H2O [RHEA:41860]
  a (3R)-hydroxyacyl-[ACP] + NADP(+) = a 3-oxoacyl-[ACP] + NADPH + H(+) [RHEA:17397]
  a fatty acyl-[ACP] + malonyl-[ACP] + H(+) = a 3-oxoacyl-[ACP] + holo-[ACP] + CO2 [RHEA:22836]
  holo-[ACP] + malonyl-CoA = malonyl-[ACP] + CoA [RHEA:41792]
  dodecanoyl-[ACP] + malonyl-[ACP] + H(+) = 3-oxotetradecanoyl-[ACP] + holo-[ACP] + CO2 [RHEA:41884]
  hexanoyl-[ACP] + malonyl-[ACP] + H(+) = 3-oxooctanoyl-[ACP] + holo-[ACP] + CO2 [RHEA:41836]
  octanoyl-[ACP] + malonyl-[ACP] + H(+) = 3-oxodecanoyl-[ACP] + holo-[ACP] + CO2 [RHEA:41852]
  decanoyl-[ACP] + malonyl-[ACP] + H(+) = 3-oxododecanoyl-[ACP] + holo-[ACP] + CO2 [RHEA:41868]
  tetradecanoyl-[ACP] + malonyl-[ACP] + H(+) = 3-oxohexadecanoyl-[ACP] + holo-[ACP] + CO2 [RHEA:41900]
  butanoyl-[ACP] + malonyl-[ACP] + H(+) = 3-oxohexanoyl-[ACP] + holo-[ACP] + CO2 [RHEA:41820]
  a 2,3-saturated acyl-[ACP] + NADP(+) = a (2E)-enoyl-[ACP] + NADPH + H(+) [RHEA:22564]
  (3R)-hydroxyhexadecanoyl-[ACP] = (2E)-hexadecenoyl-[ACP] + H2O [RHEA:41908]
  3-oxohexadecanoyl-[ACP] + NADPH + H(+) = (3R)-hydroxyhexadecanoyl-[ACP] + NADP(+) [RHEA:41904]
  3-oxooctanoyl-[ACP] + NADPH + H(+) = (3R)-hydroxyoctanoyl-[ACP] + NADP(+) [RHEA:41840]
  (3R)-hydroxydodecanoyl-[ACP] = (2E)-dodecenoyl-[ACP] + H2O [RHEA:41876]
  (3R)-hydroxyoctanoyl-[ACP] = (2E)-octenoyl-[ACP] + H2O [RHEA:41844]
  (2E)-butenoyl-[ACP] + NADPH + H(+) = butanoyl-[ACP] + NADP(+) [RHEA:41812]
  (3R)-hydroxytetradecanoyl-[ACP] = (2E)-tetradecenoyl-[ACP] + H2O [RHEA:41892]
  3-oxobutanoyl-[ACP] + NADPH + H(+) = (3R)-hydroxybutanoyl-[ACP] + NADP(+) [RHEA:41804]
  (3R)-hydroxybutanoyl-[ACP] = (2E)-butenoyl-[ACP] + H2O [RHEA:41808]
  3-oxohexanoyl-[ACP] + NADPH + H(+) = (3R)-hydroxyhexanoyl-[ACP] + NADP(+) [RHEA:41824]
  hexadecanoyl-[ACP] + malonyl-[ACP] + H(+) = 3-oxooctadecanoyl-[ACP] + holo-[ACP] + CO2 [RHEA:41916]
  (3R)-hydroxyhexanoyl-[ACP] = (2E)-hexenoyl-[ACP] + H2O [RHEA:41828]
  3-oxodecanoyl-[ACP] + NADPH + H(+) = (3R)-hydroxydecanoyl-[ACP] + NADP(+) [RHEA:41856]
  (2E)-octadecenoyl-[ACP] + NADPH + H(+) = octadecanoyl-[ACP] + NADP(+) [RHEA:41928]
  acetyl-[ACP] + malonyl-[ACP] + H(+) = 3-oxobutanoyl-[ACP] + holo-[ACP] + CO2 [RHEA:41800]
  3-oxotetradecanoyl-[ACP] + NADPH + H(+) = (3R)-hydroxytetradecanoyl-[ACP] + NADP(+) [RHEA:41888]
  3-oxododecanoyl-[ACP] + NADPH + H(+) = (3R)-hydroxydodecanoyl-[ACP] + NADP(+) [RHEA:41872]
  (2E)-tetradecenoyl-[ACP] + NADPH + H(+) = tetradecanoyl-[ACP] + NADP(+) [RHEA:41896]
  (2E)-decenoyl-[ACP] + NADPH + H(+) = decanoyl-[ACP] + NADP(+) [RHEA:41864]
  (2E)-dodecenoyl-[ACP] + NADPH + H(+) = dodecanoyl-[ACP] + NADP(+) [RHEA:41880]
  (2E)-octenoyl-[ACP] + NADPH + H(+) = octanoyl-[ACP] + NADP(+) [RHEA:41848]
  (3R)-hydroxyoctadecanoyl-[ACP] = (2E)-octadecenoyl-[ACP] + H2O [RHEA:41924]
  tetradecanoyl-[ACP] + H2O = tetradecanoate + holo-[ACP] + H(+) [RHEA:30123]
  holo-[ACP] + acetyl-CoA = acetyl-[ACP] + CoA [RHEA:41788]
  (2E)-hexenoyl-[ACP] + NADPH + H(+) = hexanoyl-[ACP] + NADP(+) [RHEA:41832]
  (2E)-hexadecenoyl-[ACP] + NADPH + H(+) = hexadecanoyl-[ACP] + NADP(+) [RHEA:41912]
  hexadecanoyl-[ACP] + H2O = hexadecanoate + holo-[ACP] + H(+) [RHEA:41932]
  3-oxooctadecanoyl-[ACP] + NADPH + H(+) = (3R)-hydroxyoctadecanoyl-[ACP] + NADP(+) [RHEA:41920]
Member: very-long-chain 3-oxoacyl-CoA synthase (EC 2.3.1.199). Genes: ELOVL4 (A0A2U4AVQ8), ELOVL7 (A0A2U4AX76), ELOVL1 (A0A6J3PR74)
  a very-long-chain acyl-CoA + malonyl-CoA + H(+) = a very-long-chain 3-oxoacyl-CoA + CO2 + CoA [RHEA:32727]
Member: very-long-chain 3-oxoacyl-CoA synthase (EC 2.3.1.199). Genes: ELOVL6 (A0A6J3RD15)
  a very-long-chain acyl-CoA + malonyl-CoA + H(+) = a very-long-chain 3-oxoacyl-CoA + CO2 + CoA [RHEA:32727]
  hexadecanoyl-CoA + malonyl-CoA + H(+) = 3-oxooctadecanoyl-CoA + CO2 + CoA [RHEA:35315]
  (9Z,12Z,15Z)-octadecatrienoyl-CoA + malonyl-CoA + H(+) = (11Z,14Z,17Z)-3-oxoeicosatrienoyl-CoA + CO2 + CoA [RHEA:36523]
  (9Z,12Z)-octadecadienoyl-CoA + malonyl-CoA + H(+) = (11Z,14Z)-3-oxoicosa-11,14-dienoyl-CoA + CO2 + CoA [RHEA:36503]
  (9Z)-octadecenoyl-CoA + malonyl-CoA + H(+) = 3-oxo-(11Z)-eicosenoyl-CoA + CO2 + CoA [RHEA:36511]
  (9Z)-hexadecenoyl-CoA + malonyl-CoA + H(+) = 3-oxo-(11Z)-octadecenoyl-CoA + CO2 + CoA [RHEA:39675]
  tetradecanoyl-CoA + malonyl-CoA + H(+) = 3-oxohexadecanoyl-CoA + CO2 + CoA [RHEA:39167]
  dodecanoyl-CoA + malonyl-CoA + H(+) = 3-oxotetradecanoyl-CoA + CO2 + CoA [RHEA:60140]
Member: [acyl-carrier-protein] S-malonyltransferase (EC 2.3.1.39). Genes: MCAT (A0A2U3V516)
  holo-[ACP] + malonyl-CoA = malonyl-[ACP] + CoA [RHEA:41792]
Member: very-long-chain (3R)-3-hydroxyacyl-CoA dehydratase (EC 4.2.1.134). Genes: HACD4 (A0A2U3V9J3), HACD2 (A0A2U4ABT1), HACD1 (A0A2U4B773), HACD3 (A0A2U4CF24)
  a very-long-chain (3R)-3-hydroxyacyl-CoA = a very-long-chain (2E)-enoyl-CoA + H2O [RHEA:45812]
  (3R)-hydroxyhexadecanoyl-CoA = (2E)-hexadecenoyl-CoA + H2O [RHEA:39159]

Pathway: fatty acid biosynthesis (lipid metabolism) in Tursiops truncatus.
